EMBL GEMs Oleiphilus messinensis ME102: Fatty Acid Metabolism
Organism: Oleiphilus messinensis ME102
3 reactions and 2 genes.
The model file names no subsystems; reactions are grouped by the subsystem or pathway that their identifiers have in BiGG, VMH, KEGG or MetaCyc, so a group may be only a fragment of its pathway.

1. Palmitoyl CoA desaturase  n C160CoA   n C161CoA, EC 1.14.19.1
   H+ + NADPH + O2 + Palmitoyl-CoA (n-C16:0CoA) → 2 H2O + Hexadecenoyl-CoA (n-C16:1CoA) + NADP+  (cytosol)
   Genes: WP_087461550.1 or WP_087464350.1

2. Stearoyl CoA desaturase  n C180CoA   n C181CoA, EC 1.14.19.1
   H+ + NADPH + O2 + Stearoyl-CoA (n-C18:0CoA) → 2 H2O + NADP+ + Octadecenoyl-CoA (n-C18:1CoA)  (cytosol)
   Genes: WP_087461550.1

3. FAS200
   3 H+ + Malonyl-CoA + 2 NADPH + Octadecanoate (n-C18:0) → CO2 + CoA + H2O + 2 NADP+ + Arachidic acid  (cytosol)